Organism: Beauveria brongniartii RCEF 3172. Proteins placed by automatic annotation (unreviewed entries).

Other members. Genes: BBO_09222 (A0A166RVX3)

Pathway: terpenoid biosynthesis (secondary metabolite biosynthesis) in Beauveria brongniartii RCEF 3172.
